Organism: Streptomyces arboris. Proteins placed by automatic annotation (unreviewed entries).

Sub-pathway: UDP-alpha-D-glucuronate from UDP-alpha-D-glucose
Step 1 of 1: UDP-glucose 6-dehydrogenase (EC 1.1.1.22). Genes: F5983_25715 (A0A5N5EFT3), F5983_19300 (A0A5N5EJA1), F5983_16385 (A0A5N5EKI4)
  UDP-alpha-D-glucose + 2 NAD(+) + H2O = UDP-alpha-D-glucuronate + 2 NADH + 3 H(+) [RHEA:23596]

Pathway: UDP-alpha-D-glucuronate biosynthesis (nucleotide-sugar biosynthesis) in Streptomyces arboris.
